Organism: Gymnodinialimonas ceratoperidinii. Proteins placed by automatic annotation (unreviewed entries).

Sub-pathway: (S)-malate from fumarate
Step 1 of 1: fumarate hydratase (EC 4.2.1.2). Genes: fumC (KYE46_10795, A0A8F6TTI7)
  (S)-malate = fumarate + H2O [RHEA:12460]

Sub-pathway: succinate from succinyl-CoA (ligase route)
Step 1 of 1: succinate--CoA ligase (ADP-forming) (EC 6.2.1.5); succinate--CoA ligase (GDP-forming) (EC 6.2.1.4). Genes: sucD (KYE46_04260, A0A8F6TYT7)
  succinate + ATP + CoA = succinyl-CoA + ADP + phosphate [RHEA:17661]
  GTP + succinate + CoA = succinyl-CoA + GDP + phosphate [RHEA:22120]
Step 1 of 1: succinate--CoA ligase (ADP-forming) (EC 6.2.1.5); succinate--CoA ligase (GDP-forming) (EC 6.2.1.4); malate--CoA ligase (EC 6.2.1.9). Genes: sucC (KYE46_04250, A0A8F6TXV5)
  succinate + ATP + CoA = succinyl-CoA + ADP + phosphate [RHEA:17661]
  GTP + succinate + CoA = succinyl-CoA + GDP + phosphate [RHEA:22120]
  (S)-malate + ATP + CoA = (S)-malyl-CoA + ADP + phosphate [RHEA:26193]

Pathway: tricarboxylic acid cycle (carbohydrate metabolism) in Gymnodinialimonas ceratoperidinii.
